MapMan bin: RNA processing > RNA modification > N6-threonylcarbamoylation > KEOPS/EKC threonylcarbamoyl-AMP synthase complex > component BUD32
Species: Spirodela polyrhiza
Database: MapMan bin assignment (PLAZA 5.0)
Identifier: 16.5.2.2.2
Parent bin: RNA processing > RNA modification > N6-threonylcarbamoylation > KEOPS/EKC threonylcarbamoyl-AMP synthase complex

Genes assigned to this bin (1):
- Spipo9G0004000
